Organism: Homo sapiens
Evidence: text mining, prediction, high-throughput screens or automatic expansion of pathway diagrams; not curated as such by hand

Text-mined or predicted regulation:
Transcription factors without a cited paper, each regulates transcription of [this gene product]: CTCF, ETS1, ZNF263 [PAZAR, DoRothEA confidence D]

Intercellular roles and location: extracellular, plasma membrane, receptor

Target: TRGV8
Identifier: A0A0C4DH27
Protein name: T cell receptor gamma variable 8